# Lipopolysaccharide biosynthesis - Nostoc carneum
KEGG pathway ncw00540
Organism: Nostoc carneum (Prokaryotes > Bacteria > Cyanobacteriota > Nostoc)
Genes are placed on KEGG's reference pathway by orthology. The organism may not use every step.
Only part of this genome's gene assignments is listed here.
Class: Metabolism > Glycan biosynthesis and metabolism

## Reactions
UDP-N-acetyl-alpha-D-glucosamine => UDP-3-O-(3-hydroxytetradecanoyl)-N-acetylglucosamine. (3R)-3-Hydroxytetradecanoyl-[acyl-carrier protein] + UDP-N-acetyl-alpha-D-glucosamine <=> Acyl-carrier protein + UDP-3-O-(3-hydroxytetradecanoyl)-N-acetylglucosamine (R04567, EC 2.3.1.129). Catalysed by UDP-N-acetylglucosamine acyltransferase: NIES2107_18190.
